# Aminobenzoate degradation - Runella rosea
KEGG pathway run00627
Organism: Runella rosea (Prokaryotes > Bacteria > Bacteroidota > Runella)
Derived from the reference map by orthology, which does not show that the pathway is active here.
Class: Metabolism > Xenobiotics biodegradation and metabolism

[Reactions]
* Hydroxylaminobenzene => 2-Aminophenol. 2-Aminophenol <=> Hydroxylaminobenzene (R05383, EC 5.4.4.1). Catalysed by (hydroxyamino)benzene mutase: DR864_06975.
* Benzonitrile => Benzoate. Benzonitrile + 2 H2O <=> Benzoate + Ammonia (R05591, EC 3.5.5.1). Catalysed by nitrilase: DR864_26245.
* Benzamide => Benzoate. Benzamide + H2O <=> Benzoate + Ammonia (R05590, EC 3.5.1.4). Catalysed by amidase: DR864_23500.
